A KEGG organism pathway
Organism: Salinivibrio costicola (Prokaryotes > Bacteria > other Gammaproteobacteria > Salinivibrio)
The steps and any description are KEGG's general ones. This genome's genes are matched to them by orthology.

Reaction sequence 1 (genes listed for only part of it)
1. Sulfur-carrier protein => Adenylyl-[sulfur-carrier protein]. Sulfur-carrier protein + ATP <=> Adenylyl-[sulfur-carrier protein] + Diphosphate (R07459, EC 2.7.7.73). Catalysed by sulfur carrier protein ThiS adenylyltransferase: HBA18_00150.
2. Adenylyl-[sulfur-carrier protein] => Thiocarboxy-[sulfur-carrier protein]. [Enzyme]-S-sulfanylcysteine + Adenylyl-[sulfur-carrier protein] + Reduced acceptor <=> AMP + Thiocarboxy-[sulfur-carrier protein] + [Enzyme]-cysteine + Acceptor (R07461, EC 2.8.1.4). Catalysed by tRNA uracil 4-sulfurtransferase: thiI (HBA18_03715).
3. New starting compound: L-Tyrosine => Iminoglycine. L-Tyrosine + S-Adenosyl-L-methionine + Reduced acceptor <=> Iminoglycine + 4-Cresol + 5'-Deoxyadenosine + L-Methionine + Acceptor (R10246, EC 4.1.99.19). Catalysed by 2-iminoacetate synthase: thiH (HBA18_00165).
4. 1-Deoxy-D-xylulose 5-phosphate + Iminoglycine + Thiocarboxy-[sulfur-carrier protein] => 2-[(2R,5Z)-2-Carboxy-4-methylthiazol-5(2H)-ylidene]ethyl phosphate. 1-Deoxy-D-xylulose 5-phosphate + Iminoglycine + Thiocarboxy-[sulfur-carrier protein] <=> 2-[(2R,5Z)-2-Carboxy-4-methylthiazol-5(2H)-ylidene]ethyl phosphate + Sulfur-carrier protein + 2 H2O (R10247, EC 2.8.1.10). Catalysed by thiazole synthase: HBA18_00160.
5. 2-[(2R,5Z)-2-Carboxy-4-methylthiazol-5(2H)-ylidene]ethyl phosphate => 2-(2-Carboxy-4-methylthiazol-5-yl)ethyl phosphate. Reaction R09977. No gene is listed for this step.
6. New starting compound: Aminoimidazole ribotide => 4-Amino-2-methyl-5-(phosphooxymethyl)pyrimidine. Aminoimidazole ribotide + S-Adenosyl-L-methionine <=> 4-Amino-2-methyl-5-(phosphooxymethyl)pyrimidine + 5'-Deoxyadenosine + L-Methionine + Formate + CO (R03472, EC 4.1.99.17). Catalysed by phosphomethylpyrimidine synthase: thiC (HBA18_00140).
7. 4-Amino-2-methyl-5-(phosphooxymethyl)pyrimidine => 4-Amino-5-hydroxymethyl-2-methylpyrimidine diphosphate. ATP + 4-Amino-2-methyl-5-(phosphooxymethyl)pyrimidine <=> ADP + 4-Amino-5-hydroxymethyl-2-methylpyrimidine diphosphate (R04509, EC 2.7.4.7). Catalysed by hydroxymethylpyrimidine/phosphomethylpyrimidine kinase: thiD (HBA18_15795).
8. 4-Amino-5-hydroxymethyl-2-methylpyrimidine diphosphate + 2-(2-Carboxy-4-methylthiazol-5-yl)ethyl phosphate => Thiamin monophosphate. 4-Amino-5-hydroxymethyl-2-methylpyrimidine diphosphate + 2-(2-Carboxy-4-methylthiazol-5-yl)ethyl phosphate <=> Thiamin monophosphate + Diphosphate + CO2 (R10712, EC 2.5.1.3). Catalysed by thiamine-phosphate pyrophosphorylase: thiE (HBA18_00145).
9. Thiamin monophosphate => Thiamin diphosphate. ATP + Thiamin monophosphate <=> ADP + Thiamin diphosphate (R00617, EC 2.7.4.16). Catalysed by thiamine-monophosphate kinase: thiL (HBA18_10445).

Reaction sequence 2 (genes listed for only part of it)
1. 5-(2-Hydroxyethyl)-4-methylthiazole => 4-Methyl-5-(2-phosphooxyethyl)thiazole. Reaction R04448. No gene is listed for this step.
2. New starting compound: 4-Amino-5-hydroxymethyl-2-methylpyrimidine => 4-Amino-2-methyl-5-(phosphooxymethyl)pyrimidine. ATP + 4-Amino-5-hydroxymethyl-2-methylpyrimidine <=> ADP + 4-Amino-2-methyl-5-(phosphooxymethyl)pyrimidine (R03471, EC 2.7.1.49). Catalysed by hydroxymethylpyrimidine/phosphomethylpyrimidine kinase: thiD.
3. 4-Amino-2-methyl-5-(phosphooxymethyl)pyrimidine => 4-Amino-5-hydroxymethyl-2-methylpyrimidine diphosphate. Reaction R04509 (thiD), as in step 7 of reaction sequence 1.
4. 4-Amino-5-hydroxymethyl-2-methylpyrimidine diphosphate + 4-Methyl-5-(2-phosphooxyethyl)thiazole => Thiamin monophosphate. 4-Amino-5-hydroxymethyl-2-methylpyrimidine diphosphate + 4-Methyl-5-(2-phosphooxyethyl)thiazole <=> Diphosphate + Thiamin monophosphate (R03223, EC 2.5.1.3). Catalysed by thiamine-phosphate pyrophosphorylase: thiE.

Further reactions
* Thiamin monophosphate => Thiamine. Thiamin monophosphate + H2O <=> Thiamine + Orthophosphate (R02135, EC 3.1.3.1, 3.1.3.100). Catalysed by alkaline phosphatase: HBA18_01070; ribosome biogenesis GTPase / thiamine phosphate phosphatase: rsgA (HBA18_12290).
* Thiamin diphosphate => Thiamin monophosphate. Thiamin diphosphate + H2O <=> Thiamin monophosphate + Orthophosphate (R00615, EC 3.6.1.-). Catalysed by ribosome biogenesis GTPase / thiamine phosphate phosphatase: rsgA.
* Thiamin diphosphate => Thiamin triphosphate. Thiamin diphosphate + ADP <=> Thiamin triphosphate + AMP (R11319, EC 2.7.4.3). Catalysed by adenylate kinase: adk (HBA18_04835).
* Thiamine => Thiamin monophosphate. ATP + Thiamine <=> ADP + Thiamin monophosphate (R02134, EC 2.7.1.89). Catalysed by thiamine kinase: HBA18_07655.
* D-Glyceraldehyde 3-phosphate + Pyruvate => 1-Deoxy-D-xylulose 5-phosphate. Pyruvate + D-Glyceraldehyde 3-phosphate <=> 1-Deoxy-D-xylulose 5-phosphate + CO2 (R05636, EC 2.2.1.7). Catalysed by 1-deoxy-D-xylulose-5-phosphate synthase: dxs (HBA18_03690).
* [Enzyme]-cysteine + L-Cysteine => [Enzyme]-S-sulfanylcysteine. [Enzyme]-cysteine + L-Cysteine <=> [Enzyme]-S-sulfanylcysteine + L-Alanine (R07460, EC 2.8.1.7). Catalysed by cysteine desulfurase: HBA18_10640.

Name of this pathway: Thiamine metabolism - Salinivibrio costicola
KEGG pathway scot00730
Class: Metabolism > Metabolism of cofactors and vitamins

Modules complete in this genome
* Thiamine biosynthesis, prokaryotes, AIR (+ DXP/tyrosine) => TMP/TPP (M00127)
